# Lysosome - Bactrocera dorsalis (oriental fruit fly)
KEGG pathway bdr04142
Organism: Bactrocera dorsalis (oriental fruit fly) (Eukaryotes > Animals > Insects > Diptera)
Projected from a reference pathway through KEGG orthologs, so not all of it need apply to this organism.
Class: Cellular Processes > Transport and catabolism

Lysosomes are membrane-delimited organelles in animal cells serving as the cell's main digestive compartment to which all sorts of macromolecules are delivered for degradation. They contain more than 40 hydrolases in an acidic environment (pH of about 5). After synthesis in the ER, lysosomal enzymes are decorated with mannose-6-phosphate residues, which are recognized by mannose-6-phosphate receptors in the trans-Golgi network. They are packaged into clathrin-coated vesicles and are transported to late endosomes. Substances for digestion are acquired by the lysosomes via a series of processes including endocytosis, phagocytosis, and autophagy.

## Genes
* 105231748: V-type proton ATPase 116 kDa subunit a 1 [K02154]
* Vha100-1 (105227547): V-type proton ATPase 116 kDa subunit a 1 isoform X2 [K02154]
* 105231749: V-type proton ATPase 116 kDa subunit a 1 [K02154]
* Vha100-5 (105227818): V-type proton ATPase 116 kDa subunit a 1 [K02154]
* Vha100-3 (105230552): V-type proton ATPase 116 kDa subunit a 1 [K02154]
* 105231750: V-type proton ATPase 116 kDa subunit a1-like [K02154]
* VhaAC39-1 (105224126): V-type proton ATPase subunit d 1 [K02146]
* VhaSFD (105233539): V-type proton ATPase subunit H isoform X1 [K02144]
* VhaAC45 (105225418): V-type proton ATPase subunit S1 [K03662]
* 105231147: V-type proton ATPase subunit S1 [K03662]
* Vha16-1 (105230160): V-type proton ATPase 16 kDa proteolipid subunit c [K02155]
* VhaPPA1-1 (105230274): V-type proton ATPase 21 kDa proteolipid subunit c'' [K03661]
* Rbcn-3A (105233165): dmX-like protein 2 [K24155]
* Rbcn-3B (105223020): WD repeat-containing protein 7 [K24738]
* mtd (105226572): oxidation resistance protein 1 isoform X9 [K25442]
* CtsB (105228237): cathepsin B [K01363; EC 3.4.22.1]
* 105225057: lysosomal aspartic protease [K01379; EC 3.4.23.5]
* 125775296: lysosomal aspartic protease-like [K01379; EC 3.4.23.5]
* 105230796: lysosomal aspartic protease [K01379; EC 3.4.23.5]
* 115066347: lysosomal aspartic protease [K01379; EC 3.4.23.5]
* 105228703: lysosomal aspartic protease-like [K01379; EC 3.4.23.5]
* 105228704: lysosomal aspartic protease-like [K01379; EC 3.4.23.5]
* 105229999: lysosomal aspartic protease [K01379; EC 3.4.23.5]
* 125779031: lysosomal aspartic protease-like [K01379; EC 3.4.23.5]
* 125779032: lysosomal aspartic protease-like [K01379; EC 3.4.23.5]
* 125779033: lysosomal aspartic protease-like [K01379; EC 3.4.23.5]
* 125779034: lysosomal aspartic protease-like [K01379; EC 3.4.23.5]
* 125779035: lysosomal aspartic protease-like [K01379; EC 3.4.23.5]
* 105230792: lysosomal aspartic protease [K01379; EC 3.4.23.5]
* 105230797: lysosomal aspartic protease [K01379; EC 3.4.23.5]
* 105230798: lysosomal aspartic protease [K01379; EC 3.4.23.5]
* 105230799: lysosomal aspartic protease [K01379; EC 3.4.23.5]
* 105226576: putative cysteine proteinase CG12163 isoform X1 [K01373; EC 3.4.22.41]
* 105226824: procathepsin L [K01371; EC 3.4.22.38]
* 105232839: cathepsin L [K01365; EC 3.4.22.15]
* 105229843: procathepsin L [K01365; EC 3.4.22.15]
* 105223217: beta-galactosidase [K12309; EC 3.2.1.23]
* 105225659: LOW QUALITY PROTEIN: beta-galactosidase [K12309; EC 3.2.1.23]
* 125776279: lysosomal acid glucosylceramidase-like isoform X1 [K01201; EC 3.2.1.45]
* 105226747: lysosomal acid glucosylceramidase [K01201; EC 3.2.1.45]
* 105229345: alpha-L-iduronidase isoform X1 [K01217; EC 3.2.1.76]
* Naglu (105225646): alpha-N-acetylglucosaminidase [K01205; EC 3.2.1.50]
* 105223262: beta-glucuronidase isoform X1 [K01195; EC 3.2.1.31]
* 105223785: beta-glucuronidase isoform X3 [K01195; EC 3.2.1.31]
* Fuca (105230050): putative alpha-L-fucosidase [K01206; EC 3.2.1.51]
* Hexo1 (105224861): chitooligosaccharidolytic beta-N-acetylglucosaminidase [K12373; EC 3.2.1.52]
* Hexo2 (105224918): chitooligosaccharidolytic beta-N-acetylglucosaminidase [K12373; EC 3.2.1.52]
* 105227151: chitooligosaccharidolytic beta-N-acetylglucosaminidase [K12373; EC 3.2.1.52]
* 105229216: beta-hexosaminidase subunit beta [K12373; EC 3.2.1.52]
* beta-Man (105231812): beta-mannosidase [K01192; EC 3.2.1.25]
* 105231934: beta-mannosidase [K01192; EC 3.2.1.25]
* 105231810: beta-mannosidase [K01192; EC 3.2.1.25]
* LManI (105232311): lysosomal alpha-mannosidase [K12311; EC 3.2.1.24]
* LManII (105232312): lysosomal alpha-mannosidase isoform X1 [K12311; EC 3.2.1.24]
* 105226674: arylsulfatase J [K01135; EC 3.1.6.12]
* 105224017: arylsulfatase B isoform X1 [K01135; EC 3.1.6.12]
* 105230422: N-acetylglucosamine-6-sulfatase [K01137; EC 3.1.6.14]
* Ids (105233690): iduronate 2-sulfatase [K01136; EC 3.1.6.13]
* Sgsh (105222132): N-sulphoglucosamine sulphohydrolase [K01565; EC 3.10.1.1]
* 105224212: lipase 3 [K01052; EC 3.1.1.13]
* 105229906: lipase 3 [K01052; EC 3.1.1.13]
* 105224715: lipase 3 [K01052; EC 3.1.1.13]
* 105229308: phospholipase A2 group XV [K06129; EC 3.1.1.5]
* DNaseII (105223550): deoxyribonuclease-2-alpha [K01158; EC 3.1.22.1]
* 105231729: lysosomal acid phosphatase [K14410; EC 3.1.3.2]
* Acph-1 (125775277): prostatic acid phosphatase [K14410; EC 3.1.3.2]
* 125779984: lysosomal acid phosphatase-like [K14410; EC 3.1.3.2]
* 105226393: lysosomal acid phosphatase [K14410; EC 3.1.3.2]
* 105224709: sphingomyelin phosphodiesterase isoform X1 [K12350; EC 3.1.4.12]
* 105228369: putative N(4)-(beta-N-acetylglucosaminyl)-L-asparaginase GA14866 [K01444; EC 3.5.1.26]
* Sap-r (105233909): uncharacterized protein LOC105233909 [K12382]
* Ppt1 (105224915): palmitoyl-protein thioesterase 1 [K01074; EC 3.1.2.22]
* Lamp1 (105223306): lysosome-associated membrane glycoprotein 1 [K06528]
* 105224057: CD63 antigen [K06497]
* 105227768: 23 kDa integral membrane protein [K06497]
* 105227769: 23 kDa integral membrane protein [K06497]
* 105227770: 23 kDa integral membrane protein [K06497]
* 125777678: CD63 antigen-like [K06497]
* 105227766: 23 kDa integral membrane protein [K06497]
* 105222034: CD63 antigen [K06497]
* Npc1b (105223015): NPC intracellular cholesterol transporter 1 homolog 1b [K12385]
* Npc1a (125775280): NPC intracellular cholesterol transporter 1-like [K12385]
* 105233589: NPC intracellular cholesterol transporter 1 [K12385]
* 105226761: MD-2-related lipid-recognition protein [K13443]
* Npc2b (105233217): ecdysteroid-regulated 16 kDa protein [K13443]
* 115066548: NPC intracellular cholesterol transporter 2 isoform X1 [K13443]
* 105231850: NPC intracellular cholesterol transporter 2 [K13443]
* 105231849: NPC intracellular cholesterol transporter 2 [K13443]
* 125776592: NPC intracellular cholesterol transporter 2-like [K13443]
* Npc2a (105228597): NPC intracellular cholesterol transporter 2 homolog a [K13443]
* Ctns (105223150): cystinosin homolog isoform X3 [K12386]
* MFS10 (105223033): sialin [K12301]
* Picot (105226686): putative inorganic phosphate cotransporter isoform X1 [K12301]
* Mvl (105226543): protein Malvolio isoform X2 [K21398]
* 105233068: lysosomal-associated transmembrane protein 4A [K12387]
* 105224864: integumentary mucin C.1 [K06546]
* 105224023: battenin [K12389]
* 105224021: battenin-like [K12389]
* 105227880: major facilitator superfamily domain-containing protein 8 isoform X1 [K12307]
* 125775337: major facilitator superfamily domain-containing protein 8-like [K12307]
* Hgsnat (105228814): heparan-alpha-glucosaminide N-acetyltransferase [K10532; EC 2.3.1.78]
* 105227012: formylglycine-generating enzyme [K13444; EC 1.8.3.7]
* Gnptab (105225419): N-acetylglucosamine-1-phosphotransferase subunits alpha/beta [K08239; EC 2.7.8.17]
* 125776600: cation-independent mannose-6-phosphate receptor-like [K06564]
* 105222101: cation-independent mannose-6-phosphate receptor [K06564]
* Chc (105232075): clathrin heavy chain [K04646]
* AP-1gamma (105225714): AP-1 complex subunit gamma-1 isoform X1 [K12391]
* AP-1-2beta (105231994): AP-1 complex subunit beta-1 [K12392]
* AP-1mu (105229560): AP-1 complex subunit mu-1 [K12393]
* AP-1sigma (105232614): AP-1 complex subunit sigma-2 isoform X2 [K12394]
* garnet (105225508): AP-3 complex subunit delta isoform X1 [K12396]
* rb (105223557): AP-3 complex subunit beta-2 [K12397]
* carmine (105234262): AP-3 complex subunit mu-2 [K12398]
* or (105223218): AP-3 complex subunit sigma-1 [K12399]
* Gga (105225529): ADP-ribosylation factor-binding protein GGA3 [K12404]
* 105224582: lipopolysaccharide-induced tumor necrosis factor-alpha factor homolog [K19363]
* 105233669: lipopolysaccharide-induced tumor necrosis factor-alpha factor homolog [K19363]
* 105233670: lipopolysaccharide-induced tumor necrosis factor-alpha factor [K19363]
* 125777073: lipopolysaccharide-induced tumor necrosis factor-alpha factor homolog [K19363]
* 105233675: lipopolysaccharide-induced tumor necrosis factor-alpha factor homolog [K19363]
* 105234063: lipopolysaccharide-induced tumor necrosis factor-alpha factor homolog isoform X1 [K19363]
* 105233671: lipopolysaccharide-induced tumor necrosis factor-alpha factor homolog [K19363]
* 125777636: lipopolysaccharide-induced tumor necrosis factor-alpha factor homolog [K19363]

## Compounds on the reference map, across all species
ATP; ADP; D-Mannose; D-Mannose 6-phosphate

## Related pathways
* Other glycan degradation; Glycosaminoglycan degradation; SNARE interactions in vesicular transport; Autophagy - animal; Endocytosis
